A KEGG organism pathway
Organism: Pontibacillus chungwhensis (Prokaryotes > Bacteria > Bacilli > Pontibacillus)
The steps and any description are KEGG's general ones. This genome's genes are matched to them by orthology.

Reaction sequence 1 (genes listed for only part of it)
1. Phosphatidate => CDP-diacylglycerol. CTP + Phosphatidate <=> Diphosphate + CDP-diacylglycerol (R01799, EC 2.7.7.41). Catalysed by phosphatidate cytidylyltransferase: QNI29_10135, QNI29_13930.
2. CDP-diacylglycerol => Phosphatidylserine. Reaction R01800. No gene is listed for this step.
3. Phosphatidylserine => Phosphatidylethanolamine. Phosphatidylserine <=> Phosphatidylethanolamine + CO2 (R02055, EC 4.1.1.65). Catalysed by phosphatidylserine decarboxylase: QNI29_07380.

Further reactions
  1,2-Diacyl-sn-glycerol => Phosphatidate. ATP + 1,2-Diacyl-sn-glycerol <=> ADP + Phosphatidate (R02240, EC 2.7.1.107). Catalysed by diacylglycerol kinase (ATP): QNI29_14680; diacylglycerol kinase (ATP): QNI29_02110.
  sn-Glycero-3-phosphocholine => sn-Glycerol 3-phosphate + Choline. sn-Glycero-3-phosphocholine + H2O <=> Choline + sn-Glycerol 3-phosphate (R01030, EC 3.1.4.46). Catalysed by glycerophosphoryl diester phosphodiesterase: QNI29_12030, QNI29_13390.
  sn-Glycerol 3-phosphate <=> Glycerone phosphate. sn-Glycerol 3-phosphate + NAD+ <=> Glycerone phosphate + NADH + H+ (R00842, EC 1.1.1.94). Catalysed by glycerol-3-phosphate dehydrogenase (NAD(P)+): QNI29_11590.
  1-Acyl-sn-glycerol 3-phosphate => Phosphatidate. Phosphatidate + CoA <=> 1-Acyl-sn-glycerol 3-phosphate + Acyl-CoA (R02241, EC 2.3.1.51). Catalysed by 1-acyl-sn-glycerol-3-phosphate acyltransferase: QNI29_11630.
  sn-Glycerol 1-phosphate => Heptaprenylglyceryl phosphate. sn-Glycerol 1-phosphate + all-trans-Heptaprenyl diphosphate <=> Heptaprenylglyceryl phosphate + Diphosphate (R12699, EC 2.5.1.-). Catalysed by heptaprenylglyceryl phosphate synthase: QNI29_02050.
  Heptaprenylglycerol => Diacetylheptaprenylglycerol. Heptaprenylglycerol + 2 Acetyl-CoA <=> Diacetylheptaprenylglycerol + 2 CoA (R12701, EC 2.3.1.-). Catalysed by heptaprenylglycerol acetyltransferase: QNI29_17845.
  sn-Glycerol 3-phosphate <=> Glycerone phosphate. sn-Glycerol 3-phosphate + NADP+ <=> Glycerone phosphate + NADPH + H+ (R00844, EC 1.1.1.94). Catalysed by glycerol-3-phosphate dehydrogenase (NAD(P)+): QNI29_11590.
  sn-Glycerol 3-phosphate <=> Glycerone phosphate. sn-Glycerol 3-phosphate + FAD <=> Glycerone phosphate + FADH2 (R00848, EC 1.1.5.3). Catalysed by glycerol-3-phosphate dehydrogenase: QNI29_17825.
  sn-Glycerol 3-phosphate => 1-Acyl-sn-glycerol 3-phosphate. Acyl phosphate + sn-Glycerol 3-phosphate <=> 1-Acyl-sn-glycerol 3-phosphate + Orthophosphate (R12241, EC 2.3.1.275). Catalysed by acyl phosphate:glycerol-3-phosphate acyltransferase: plsY (QNI29_10610).
  sn-Glycero-3-phosphoethanolamine => Ethanolamine + sn-Glycerol 3-phosphate. sn-Glycero-3-phosphoethanolamine + H2O <=> Ethanolamine + sn-Glycerol 3-phosphate (R01470, EC 3.1.4.46). Catalysed by glycerophosphoryl diester phosphodiesterase: QNI29_12030, QNI29_13390.
  CDP-diacylglycerol => Phosphatidylglycerophosphate. CDP-diacylglycerol + sn-Glycerol 3-phosphate <=> CMP + Phosphatidylglycerophosphate (R01801, EC 2.7.8.5). Catalysed by CDP-diacylglycerol---glycerol-3-phosphate 3-phosphatidyltransferase: pgsA (QNI29_10330).
  Phosphatidylglycerol => Cardiolipin. 2 Phosphatidylglycerol <=> Cardiolipin + Glycerol (R07390, EC 2.7.8.-). Catalysed by cardiolipin synthase A/B: cls (QNI29_04175), cls (QNI29_05060), cls (QNI29_19650).

Other genes on the map
  QNI29_16405: alpha/beta hydrolase [K01048; EC 3.1.1.5]

The pathway described above: Glycerophospholipid metabolism - Pontibacillus chungwhensis
KEGG pathway pchu00564
Class: Metabolism > Lipid metabolism
